Pathway: Polyketide sugar unit biosynthesis - Bacteroides zhangwenhongii
KEGG pathway bza00523
Organism: Bacteroides zhangwenhongii (Prokaryotes > Bacteria > Bacteroidota > Bacteroides)
Genes are placed on KEGG's reference pathway by orthology. The organism may not use every step.
Only part of this genome's gene assignments is listed here.
Class: Metabolism > Metabolism of terpenoids and polyketides

dTDP-L-Rha biosynthesis, Glc-1P => dTDP-L-Rha (module M00793, complete in this genome):
Step 1: D-Glucose 1-phosphate => dTDP-glucose. Reaction R02328.
Step 2: dTDP-glucose => dTDP-4-oxo-6-deoxy-D-glucose. dTDP-glucose <=> dTDP-4-oxo-6-deoxy-D-glucose + H2O (R06513, EC 4.2.1.46). Catalysed by dTDP-glucose 4,6-dehydratase: rfbB (ACNOHN_23555).
Step 3: dTDP-4-oxo-6-deoxy-D-glucose => dTDP-4-dehydro-beta-L-rhamnose. Reaction R06514.
Step 4: dTDP-4-dehydro-beta-L-rhamnose => dTDP-L-rhamnose. dTDP-L-rhamnose + NADP+ <=> dTDP-4-dehydro-beta-L-rhamnose + NADPH + H+ (R02777, EC 1.1.1.133). Catalysed by dTDP-4-dehydrorhamnose reductase: rfbD (ACNOHN_21820).

Modules complete in this genome:
* dTDP-L-Rha biosynthesis, Glc-1P => dTDP-L-Rha (M00793)
